Organism: Erythranthe guttata. Proteins placed by automatic annotation (unreviewed entries).

Other members. Genes: MIMGU_mgv1a019703mg (A0A022Q581)

Pathway: glycerol degradation via glycerol kinase pathway (polyol metabolism) in Erythranthe guttata.
